Glycolysis / Gluconeogenesis in Pseudomonas aestusnigri VGXO14
Subsystem of EMBL GEMs Pseudomonas aestusnigri VGXO14, a genome-scale metabolic model of Pseudomonas aestusnigri VGXO14. It holds 13 reactions and 18 genes.
The model file names no subsystems; reactions are grouped by the subsystem or pathway that their identifiers have in BiGG, VMH, KEGG or MetaCyc, so a group may be only a fragment of its pathway.

1. Alcohol dehydrogenase (ethanol, NADP) (ALCD2y), EC 1.1.1.1, 1.1.1.184, 1.1.1.2
   Ethanol + Nicotinamide adenine dinucleotide phosphate <=> Acetaldehyde + H+ + Nicotinamide adenine dinucleotide phosphate - reduced  (cytosol)
   Genes: WP_088273777.1

2. Enolase (ENO), EC 4.2.1.11
   D-Glycerate 2-phosphate <=> H2O + Phosphoenolpyruvate  (cytosol)
   Genes: WP_088273411.1

3. Pyruvate kinase (PYK), EC 2.7.1.40
   ADP + H+ + Phosphoenolpyruvate => ATP + Pyruvate  (cytosol)
   Genes: WP_088273628.1

4. Pyruvate dehydrogenase (PDH), EC 2.3.1.12
   Coenzyme A + Nicotinamide adenine dinucleotide + Pyruvate => Acetyl-CoA + CO2 + Nicotinamide adenine dinucleotide - reduced  (cytosol)
   Genes: lpdA and WP_088275708.1 and WP_088275709.1

5. Phosphoenolpyruvate synthase (PPS), EC 2.7.9.2
   ATP + H2O + Pyruvate => AMP + 2 H+ + Phosphoenolpyruvate + Phosphate  (cytosol)
   Genes: WP_088274143.1

6. Fructose-bisphosphate aldolase (FBA), EC 4.1.2.13
   D-Fructose 1,6-bisphosphate <=> Dihydroxyacetone phosphate + Glyceraldehyde 3-phosphate  (cytosol)
   Genes: WP_088274425.1

7. Triose-phosphate isomerase (TPI), EC 5.3.1.1
   Dihydroxyacetone phosphate <=> Glyceraldehyde 3-phosphate  (cytosol)
   Genes: WP_088276383.1

8. Glyceraldehyde-3-phosphate dehydrogenase (GAPD), EC 1.2.1.59
   Glyceraldehyde 3-phosphate + Nicotinamide adenine dinucleotide + Phosphate <=> 3-Phospho-D-glyceroyl phosphate + H+ + Nicotinamide adenine dinucleotide - reduced  (cytosol)
   Genes: WP_088276333.1 or WP_088276494.1

9. Phosphoglycerate kinase (PGK), EC 2.7.2.3
   3-Phospho-D-glycerate + ATP <=> 3-Phospho-D-glyceroyl phosphate + ADP  (cytosol)
   Genes: WP_088274423.1

10. Fructose-bisphosphatase (FBP), EC 3.1.3.11
   D-Fructose 1,6-bisphosphate + H2O => D-Fructose 6-phosphate + Phosphate  (cytosol)
   Genes: QUD69_RS03050

11. Glucose-6-phosphate isomerase (PGI), EC 5.3.1.9
   D-Glucose 6-phosphate <=> D-Fructose 6-phosphate  (cytosol)
   Genes: WP_088276583.1

12. Hexokinase (D-glucose:ATP) (HEX1), EC 2.7.1.2
   ATP + D-Glucose => ADP + D-Glucose 6-phosphate + H+  (cytosol)

13. Phosphoglycerate mutase (PGM), EC 5.4.2.12
   D-Glycerate 2-phosphate <=> 3-Phospho-D-glycerate  (cytosol)
   Genes: QUD69_RS15855 or WP_088276183.1 or WP_088276527.1 or WP_088277391.1

Genes: WP_088273777.1, WP_088273411.1, WP_088274425.1, QUD69_RS03050, WP_088276333.1, WP_088276494.1, lpdA, WP_088275708.1, WP_088275709.1, WP_088276583.1, WP_088274423.1, QUD69_RS15855, WP_088276183.1, WP_088276527.1, WP_088277391.1, WP_088274143.1, WP_088273628.1, WP_088276383.1